Organism: Brachybacterium alimentarium. Proteins placed by automatic annotation (unreviewed entries).

Sub-pathway: N(2)-acetyl-L-ornithine from L-glutamate
Step 1 of 4: amino-acid N-acetyltransferase (EC 2.3.1.1); glutamate N-acetyltransferase (EC 2.3.1.35). Genes: argJ (CIK66_10855, A0A2A3YIG6)
  L-glutamate + acetyl-CoA = N-acetyl-L-glutamate + CoA + H(+) [RHEA:24292]
  N(2)-acetyl-L-ornithine + L-glutamate = N-acetyl-L-glutamate + L-ornithine [RHEA:15349]
Step 2 of 4: acetylglutamate kinase (EC 2.7.2.8). Genes: argB (CIK66_10860, A0A2A3YII7)
  N-acetyl-L-glutamate + ATP = N-acetyl-L-glutamyl 5-phosphate + ADP [RHEA:14629]
Step 3 of 4: N-acetyl-gamma-glutamyl-phosphate reductase (EC 1.2.1.38). Genes: argC (CIK66_10850, A0A2A3YIA2)
  N-acetyl-L-glutamate 5-semialdehyde + phosphate + NADP(+) = N-acetyl-L-glutamyl 5-phosphate + NADPH + H(+) [RHEA:21588]
Step 4 of 4: acetylornithine transaminase (EC 2.6.1.11). Genes: argD (CIK66_10865, A0A2A3YIM5)
  N(2)-acetyl-L-ornithine + 2-oxoglutarate = N-acetyl-L-glutamate 5-semialdehyde + L-glutamate [RHEA:18049]

Sub-pathway: carbamoyl phosphate from bicarbonate
Step 1 of 1: carbamoyl-phosphate synthase (glutamine-hydrolyzing) (EC 6.3.5.5). Genes: carA (CIK66_16730, A0A2A3YF39)
  hydrogencarbonate + L-glutamine + 2 ATP + H2O = carbamoyl phosphate + L-glutamate + 2 ADP + phosphate + 2 H(+) [RHEA:18633]
  L-glutamine + H2O = L-glutamate + NH4(+) [RHEA:15889]
Step 1 of 1: carbamoyl-phosphate synthase (glutamine-hydrolyzing) (EC 6.3.5.5); carbamoyl-phosphate synthase (ammonia) (EC 6.3.4.16). Genes: carB (CIK66_16725, A0A2A3YFC3)
  hydrogencarbonate + L-glutamine + 2 ATP + H2O = carbamoyl phosphate + L-glutamate + 2 ADP + phosphate + 2 H(+) [RHEA:18633]
  hydrogencarbonate + NH4(+) + 2 ATP = carbamoyl phosphate + 2 ADP + phosphate + 2 H(+) [RHEA:18029]

Sub-pathway: L-arginine from L-ornithine and carbamoyl phosphate
Step 2 of 3: argininosuccinate synthase (EC 6.3.4.5). Genes: argG (CIK66_10880, A0A2A3YH65)
  L-citrulline + L-aspartate + ATP = 2-(N(omega)-L-arginino)succinate + AMP + diphosphate + H(+) [RHEA:10932]
Step 3 of 3: argininosuccinate lyase (EC 4.3.2.1). Genes: argH (CIK66_10885, A0A2A3YIG0)
  2-(N(omega)-L-arginino)succinate = fumarate + L-arginine [RHEA:24020]

Not placed at a step:
Other members. Genes: argR (CIK66_10875, A0A2A3YII0)

Pathway: L-arginine biosynthesis (amino-acid biosynthesis) in Brachybacterium alimentarium.
